Molybdopterin biosynthesis in Inquilinus limosus

Class: Cofactor biosynthesis. Proteins placed by automatic annotation (unreviewed entries).

Member: molybdopterin synthase (EC 2.8.1.12). Genes: BWR60_05920 (A0A211ZSE4)
  2 [molybdopterin-synthase sulfur-carrier protein]-C-terminal-Gly-aminoethanethioate + cyclic pyranopterin phosphate + H2O = molybdopterin + 2 [molybdopterin-synthase sulfur-carrier protein]-C-terminal Gly-Gly + 2 H(+) [RHEA:26333]
Member: molybdopterin molybdotransferase (EC 2.10.1.1). Genes: BWR60_22010 (A0A211ZI42), BWR60_05930 (A0A211ZSH1)
  adenylyl-molybdopterin + molybdate = Mo-molybdopterin + AMP + H(+) [RHEA:35047]
Member: GTP 3',8-cyclase (EC 4.1.99.22). Genes: moaA (BWR60_20755, A0A211ZIU9)
  GTP + AH2 + S-adenosyl-L-methionine = (8S)-3',8-cyclo-7,8-dihydroguanosine 5'-triphosphate + 5'-deoxyadenosine + L-methionine + A + H(+) [RHEA:49576]
Member: cyclic pyranopterin monophosphate synthase (EC 4.6.1.17). Genes: moaC (BWR60_22005, A0A211ZI63)
  (8S)-3',8-cyclo-7,8-dihydroguanosine 5'-triphosphate = cyclic pyranopterin phosphate + diphosphate [RHEA:49580]
Other members. Genes: BWR60_10520 (A0A211ZPW5)
